poly-hydroxy fatty acids biosynthesis

Organism: Zea mays Ky21
Source: MaizeGDB_E2P2_Ky21 E2P2 pathway table (computationally predicted pathway/genome database)

Reaction steps:
1. α-linolenate + NADPH + dioxygen + H+ => (9Z,12Z)-15,16-epoxyoctadeca-9,12-dienoate + NADP+ + H2O (EC 1.14.13; RXN-12139)
   no enzyme is linked to this step in the database
2. (9Z,12Z)-15,16-epoxyoctadeca-9,12-dienoate + H2O => (9Z,12Z)-15,16-dihydroxyoctadeca-9,12-dienoate (EC 3.3.2.10; RXN-12140)
   no enzyme is linked to this step in the database
3. α-linolenate + dioxygen + NADPH + H+ => (12Z,15Z)-9,10-epoxyoctadeca-12,15-dienoate + NADP+ + H2O (EC 1.14.13; RXN-12137)
   no enzyme is linked to this step in the database
4. (12Z,15Z)-9,10-epoxyoctadeca-12,15-dienoate + H2O => (12Z,15Z)-9,10-dihydroxyoctadeca-12,15-dienoate (EC 3.3.2.10; RXN-12141)
   no enzyme is linked to this step in the database
5. α-linolenate + dioxygen + NADPH + H+ => (9Z,15Z)-12,13-epoxy-octadeca-9,15-dienoate + NADP+ + H2O (EC 1.14.13; RXN-12138)
   no enzyme is linked to this step in the database
6. (9Z,15Z)-12,13-epoxy-octadeca-9,15-dienoate + H2O => (9Z,15Z)-12,13-dihydroxyoctadeca-9,15-dienoate (EC 3.3.2.10; RXN-12142)
   no enzyme is linked to this step in the database
7. a [glycerolipid]-linoleate + 2 ferrocytochrome b5 + dioxygen + 2 H+ => a [glycerolipid]-vernolate + 2 ferricytochrome b5 + H2O (EC 1.14.18; RXN-9703)
   no enzyme is linked to this step in the database
8. vernolate + NADPH + dioxygen + H+ => 9,10-12,13-diepoxyoctadecanoate + NADP+ + H2O (EC 1.14.13; RXN-12136)
   no enzyme is linked to this step in the database
9. vernolate + H2O => (9Z)-12,13-dihydroxyoctadeca-9-enoate (EC 3.3.2.10; RXN-12134)
   enzyme: soluble epoxide hydrolase, encoded by Zm00031ab013620, Zm00031ab034530, Zm00031ab046360, Zm00031ab065970, Zm00031ab132300, Zm00031ab139120, Zm00031ab150700, Zm00031ab164320, Zm00031ab164830, Zm00031ab195660, Zm00031ab230020, Zm00031ab295500, Zm00031ab412890, Zm00031ab425690
10. (9Z)-12,13-dihydroxyoctadeca-9-enoate + dioxygen + NADPH + H+ => (9Z)-12,13,17-trihydroxyoctadeca-9-enoate + NADP+ + H2O (EC 1.14.13; RXN-12135)
   no enzyme is linked to this step in the database
11. oleate + NADPH + dioxygen + H+ => 9,10-epoxystearate + NADP+ + H2O (EC 1.14.13; RXN-12143)
   no enzyme is linked to this step in the database

Genes (14): Zm00031ab013620, Zm00031ab034530, Zm00031ab046360, Zm00031ab065970, Zm00031ab132300, Zm00031ab139120, Zm00031ab150700, Zm00031ab164320, Zm00031ab164830, Zm00031ab195660, Zm00031ab230020, Zm00031ab295500, Zm00031ab412890, Zm00031ab425690

Identifier: PWY-6710
Synonyms: free fatty acid epoxidation via a P450
Pathway class: Hydroxylated Fatty Acid Biosynthesis
Linked pathways: 9,10-epoxystearate -> cutin biosynthesis
Evidence in the reference record: experimental
References: PMID 19120447

Summary (from the reference record of this pathway):
An Arabidopsis cytochrome P450, CYP77A4, was shown to catalyze expoxidation of free fatty acids, the first one of its kind characterized in plants [PMID 19120447]. The epoxides can be further metabolized by epoxide hydrolases and fatty acid hydroxylases to diols and poly-hydroxy fatty acids. Some of the derived metabolites are cutin monomers, i.e. 18-hydroxy-9,10-epoxystearate (see cutin biosynthesis), some others have antifungal properties possibly involved in plant defense, i.e. 12,13,17-trihydroxyoctadeca-9-enoate.
